Pathway: Integrated stress response (ISR) signaling pathway - Mycobacterium kiyosense
KEGG pathway mky04156
Organism: Mycobacterium kiyosense (Prokaryotes > Bacteria > Actinomycetota > Mycobacterium)
Derived from the reference map by orthology, which does not show that the pathway is active here.
Only part of this genome's gene assignments is listed here.
Class: Cellular Processes > Cell growth and death

[Genes]
* dnaK (IWGMT90018_06620): molecular chaperone DnaK [K04043]
* groL (IWGMT90018_07610): 60 kDa chaperonin [K04077; EC 5.6.1.7]
* groL1 (IWGMT90018_11310): 60 kDa chaperonin 1 [K04077; EC 5.6.1.7]
* htpG (IWGMT90018_22560): molecular chaperone HtpG [K04079]
